Coenzyme A biosynthesis in Solemya velum gill symbiont

Class: Cofactor biosynthesis. Proteins placed by automatic annotation (unreviewed entries).

Sub-pathway: CoA from (R)-pantothenate
Step 1 of 5: pantothenate kinase (EC 2.7.1.33). Genes: coaX (JV46_26280, A0A0B0H9N1)
  (R)-pantothenate + ATP = (R)-4'-phosphopantothenate + ADP + H(+) [RHEA:16373]
Step 3 of 5: phosphopantothenoylcysteine decarboxylase (EC 4.1.1.36); phosphopantothenate--cysteine ligase (CTP) (EC 6.3.2.5). Genes: coaBC (JV46_16860, A0A0B0H8D8)
  N-[(R)-4-phosphopantothenoyl]-L-cysteine + H(+) = (R)-4'-phosphopantetheine + CO2 [RHEA:16793]
  (R)-4'-phosphopantothenate + L-cysteine + CTP = N-[(R)-4-phosphopantothenoyl]-L-cysteine + CMP + diphosphate + H(+) [RHEA:19397]
Step 4 of 5: pantetheine-phosphate adenylyltransferase (EC 2.7.7.3). Genes: coaD (JV46_02660, A0A0B0H6J7)
  (R)-4'-phosphopantetheine + ATP + H(+) = 3'-dephospho-CoA + diphosphate [RHEA:19801]
Step 5 of 5: dephospho-CoA kinase (EC 2.7.1.24). Genes: coaE (JV46_21700, A0A0B0HC46)
  3'-dephospho-CoA + ATP = ADP + CoA + H(+) [RHEA:18245]
